Protein modification > phosphorylation > CMGC protein kinase superfamily > CDK protein kinase families > protein kinase (CDKD/CDK7)
Oryza sativa Kitaake, MapMan bin assignment (PLAZA 5.0)

Identifier: 18.4.3.1.4
Parent bin: Protein modification > phosphorylation > CMGC protein kinase superfamily > CDK protein kinase families

Genes assigned to this bin (1):
- OsKitaake05g149600
